# Predicted complex ADAM19-TMEM255B
Organism: Homo sapiens
Complex Portal accession: CPX-17144

Components:
1. TMEM255B (Transmembrane protein 255B, UniProt Q8WV15)
2. ADAM19 (Disintegrin and metalloproteinase domain-containing protein 19, UniProt Q9H013)

hu.MAP: huMAP3_03390.1
Evidence: machine learning method evidence used in automatic assertion (ECO:0008004)